Membrane Lipid Metabolism in Beggiatoa leptomitiformis D 402
Subsystem of EMBL GEMs Beggiatoa leptomitiformis D 402, a genome-scale metabolic model of Beggiatoa leptomitiformis D 402. It holds 49 reactions and 22 genes.
The model file names no subsystems; reactions are grouped by the subsystem or pathway that their identifiers have in BiGG, VMH, KEGG or MetaCyc, so a group may be only a fragment of its pathway.

- Butanoyl-CoA + FAD ⇌ Crotonoyl-CoA + FADH2 in the cytosol. Acyl-CoA dehydrogenase (butanoyl-CoA) (EC 1.3.99.3), encoded by WP_062148399.1 or WP_062148402.1.
- (S)-3-Hydroxybutanoyl-CoA ⇌ Crotonoyl-CoA + H2O in the cytosol. 3-hydroxyacyl-CoA dehydratase (3-hydroxybutanoyl-CoA) (EC 4.2.1.55), encoded by WP_062152734.1 or WP_062153332.1.
- FAD + Hexanoyl-CoA (n-C6:0CoA) ⇌ FADH2 + Trans-Hex-2-enoyl-CoA in the cytosol. Acyl-CoA dehydrogenase (hexanoyl-CoA) (EC 1.3.99.3), encoded by WP_062148399.1 or WP_062148402.1.
- (S)-3-Hydroxyhexanoyl-CoA ⇌ H2O + Trans-Hex-2-enoyl-CoA in the cytosol. 3-hydroxyacyl-CoA dehydratase (3-hydroxyhexanoyl-CoA) (EC 4.2.1.74), encoded by WP_062152734.1 or WP_062153332.1.
- FAD + Octanoyl-CoA (n-C8:0CoA) ⇌ FADH2 + Trans-Oct-2-enoyl-CoA in the cytosol. Acyl-CoA dehydrogenase (octanoyl-CoA) (EC 1.3.99.3), encoded by WP_062148399.1.
- (S)-3-Hydroxyoctanoyl-CoA ⇌ H2O + Trans-Oct-2-enoyl-CoA in the cytosol. 3-hydroxyacyl-CoA dehydratase (3-hydroxyoctanoyl-CoA) (EC 4.2.1.74), encoded by WP_062152734.1 or WP_062153332.1.
- Dodecanoyl-CoA (n-C12:0CoA) + FAD → Trans-Dodec-2-enoyl-CoA + FADH2 in the cytosol. Acyl-CoA dehydrogenase (dodecanoyl-CoA) (EC 1.3.99.3), encoded by WP_062148399.1.
- (S)-3-Hydroxydodecanoyl-CoA ⇌ Trans-Dodec-2-enoyl-CoA + H2O in the cytosol. 3-hydroxyacyl-CoA dehydratase (3-hydroxydodecanoyl-CoA) (EC 4.2.1.74), encoded by WP_062152734.1 or WP_062153332.1.
- FAD + Tetradecanoyl-CoA (n-C14:0CoA) ⇌ FADH2 + Trans-Tetradec-2-enoyl-CoA in the cytosol. Acyl-CoA dehydrogenase (tetradecanoyl-CoA) (EC 1.3.99.3), encoded by WP_062148399.1.
- Tetradecenoyl-CoA (n-C14:1CoA) ⇌ Trans-Tetradec-2-enoyl-CoA in the cytosol. 3-cis-2-trans-enoyl-CoA isomerase (EC 5.3.3.8), encoded by WP_062148050.1 or WP_062152734.1.
- (S)-3-Hydroxytetradecanoyl-CoA ⇌ H2O + Trans-Tetradec-2-enoyl-CoA in the cytosol. 3-hydroxyacyl-CoA dehydratase (3-hydroxytetradecanoyl-CoA) (EC 4.2.1.74), encoded by WP_062152734.1 or WP_062153332.1.
- FAD + Stearoyl-CoA (n-C18:0CoA) ⇌ FADH2 + Trans-Octadec-2-enoyl-CoA in the cytosol. Acyl-CoA dehydrogenase (octadecanoyl-CoA), encoded by WP_062148399.1.
- Octadecenoyl-CoA (n-C18:1CoA) ⇌ Trans-Octadec-2-enoyl-CoA in the cytosol. 3-cis-2-trans-enoyl-CoA isomerase (EC 5.3.3.8), encoded by WP_062148050.1 or WP_062152734.1.
- (S)-3-Hydroxyoctadecanoyl-CoA ⇌ H2O + Trans-Octadec-2-enoyl-CoA in the cytosol. 3-hydroxyacyl-CoA dehydratase (3-hydroxyoctadecanoyl-CoA) (EC 4.2.1.134), encoded by WP_062152734.1.
- Hexadecenoyl-CoA (n-C16:1CoA) ⇌ Trans-Hexadec-2-enoyl-CoA in the cytosol. 3-cis-2-trans-enoyl-CoA isomerase (EC 5.3.3.8), encoded by WP_062148050.1 or WP_062152734.1.
- FAD + Palmitoyl-CoA (n-C16:0CoA) ⇌ FADH2 + Trans-Hexadec-2-enoyl-CoA in the cytosol. Acyl-CoA dehydrogenase (hexadecanoyl-CoA) (EC 1.3.99.3), encoded by WP_062148399.1.
- (S)-3-Hydroxyhexadecanoyl-CoA ⇌ H2O + Trans-Hexadec-2-enoyl-CoA in the cytosol. 3-hydroxyacyl-CoA dehydratase (3-hydroxyhexadecanoyl-CoA) (EC 4.2.1.74), encoded by WP_062152734.1 or WP_062153332.1.
- (S)-3-Hydroxydecanoyl-CoA ⇌ Trans-Dec-2-enoyl-CoA + H2O in the cytosol. 3-hydroxyacyl-CoA dehydratase (3-hydroxydecanoyl-CoA) (EC 4.2.1.74), encoded by WP_062152734.1 or WP_062153332.1.
- Decanoyl-CoA (n-C10:0CoA) + FAD ⇌ Trans-Dec-2-enoyl-CoA + FADH2 in the cytosol. Acyl-CoA dehydrogenase (decanoyl-CoA) (EC 1.3.99.3), encoded by WP_062148399.1.
- (S)-3-Hydroxybutanoyl-CoA + NAD+ → Acetoacetyl-CoA + H+ + NADH in the cytosol. 3-hydroxyacyl-CoA dehydrogenase (acetoacetyl-CoA) (EC 1.1.1.35), encoded by WP_062148050.1 or WP_062151690.1.
- 2 Acetyl-CoA ⇌ Acetoacetyl-CoA + CoA in the cytosol. Acetyl-CoA C-acetyltransferase (EC 2.3.1.9), encoded by WP_062152423.1 or WP_062153735.1.
- Acetoacetyl-CoA + CoA → 2 Acetyl-CoA in the cytosol. 3-ketoacyl-CoA thiolase (EC 2.3.1.9), encoded by WP_062149035.1.
- Acetyl-CoA + Butanoyl-CoA ⇌ 3-Oxohexanoyl-CoA + CoA in the cytosol. Acetyl-CoA C-acyltransferase (butanoyl-CoA) (r) (EC 2.3.1.9), encoded by WP_062153735.1.
- Acetyl-CoA + Hexanoyl-CoA (n-C6:0CoA) ⇌ 3-Oxooctanoyl-CoA + CoA in the cytosol. Acetyl-CoA C-acyltransferase (hexanoyl-CoA) (r) (EC 2.3.1.9), encoded by WP_062153735.1.
- Acetyl-CoA + Octanoyl-CoA (n-C8:0CoA) ⇌ 3-Oxodecanoyl-CoA + CoA in the cytosol. Acetyl-CoA C-acyltransferase (octanoyl-CoA) (r) (EC 2.3.1.9), encoded by WP_062153735.1.
- Acetyl-CoA + Dodecanoyl-CoA (n-C12:0CoA) ⇌ 3-Oxotetradecanoyl-CoA + CoA in the cytosol. Acetyl-CoA C-acyltransferase (dodecanoyl-CoA) (r) (EC 2.3.1.9), encoded by WP_062153735.1.
- Acetyl-CoA + Tetradecanoyl-CoA (n-C14:0CoA) ⇌ 3-Oxohexadecanoyl-CoA + CoA in the cytosol. Acetyl-CoA C-acyltransferase (tetradecanoyl-CoA) (r) (EC 2.3.1.9), encoded by WP_062153735.1.
- 3-Oxooctadecanoyl-CoA + CoA ⇌ Acetyl-CoA + Palmitoyl-CoA (n-C16:0CoA) in the cytosol. Acetyl-CoA acyltransferase (hexadecanoyl-CoA), (r), encoded by WP_062153735.1.
- Acetyl-CoA + ATP + Bicarbonate → ADP + H+ + Malonyl-CoA + Phosphate in the cytosol. Acetyl-CoA carboxylase (EC 6.4.1.2), encoded by WP_062151664.1 and WP_062153574.1 and WP_062153634.1 and WP_062155542.1.
- Acyl carrier protein + Malonyl-CoA ⇌ CoA + Malonyl-[acyl-carrier protein] in the cytosol. Malonyl-CoA-ACP transacylase (EC 2.3.1.86), encoded by WP_062154186.1 or (WP_062154186.1 and WP_062154190.1).
- Acetoacetyl-ACP + 14 H+ + 4 Malonyl-[acyl-carrier protein] + 10 NADPH → 4 Acyl carrier protein + 4 CO2 + Dodecanoyl-ACP (n-C12:0ACP) + 5 H2O + 10 NADP+ in the cytosol. Fatty acid biosynthesis (n-C12:0), encoded by (WP_062147982.1 and WP_062147985.1 and WP_062152264.1 and WP_062154188.1) or (WP_062147982.1 and WP_062152264.1 and WP_062154188.1 and WP_062154261.1) or (WP_062147985.1 and WP_062152264.1 and WP_062154188.1 and WP_062154192.1) or (WP_062152264.1 and WP_062154188.1 and WP_062154192.1 and WP_062154261.1).
- Acyl carrier protein + Acetyl-CoA ⇌ Acetyl-ACP + CoA in the cytosol. Acetyl-CoA ACP transacylase (EC 2.3.1.86), encoded by WP_062147982.1 or WP_062154184.1 or (WP_062154184.1 and WP_062154190.1).
- Acetyl-ACP + H+ + Malonyl-[acyl-carrier protein] → Acyl carrier protein + Acetoacetyl-ACP + CO2 in the cytosol. Beta-ketoacyl-ACP synthase (EC 2.3.1.86), encoded by WP_062147982.1 or WP_062154184.1 or WP_062154192.1.
- Acetoacetyl-ACP + 17 H+ + 5 Malonyl-[acyl-carrier protein] + 12 NADPH → 5 Acyl carrier protein + 5 CO2 + 6 H2O + Myristoyl-ACP (n-C14:0ACP) + 12 NADP+ in the cytosol. Fatty acid biosynthesis (n-C14:0), encoded by (WP_062147982.1 and WP_062147985.1 and WP_062152264.1 and WP_062154188.1) or (WP_062147982.1 and WP_062152264.1 and WP_062154188.1 and WP_062154261.1) or (WP_062147985.1 and WP_062152264.1 and WP_062154188.1 and WP_062154192.1) or (WP_062152264.1 and WP_062154188.1 and WP_062154192.1 and WP_062154261.1).
- Acetoacetyl-ACP + 16 H+ + 5 Malonyl-[acyl-carrier protein] + 11 NADPH → 5 Acyl carrier protein + 5 CO2 + 6 H2O + 11 NADP+ + Cis-tetradec-7-enoyl-[acyl-carrier protein] (n-C14:1) in the cytosol. Fatty acid biosynthesis (n-C14:1), encoded by WP_062147982.1 and WP_062147985.1 and WP_062152264.1 and WP_062154188.1 and WP_062154261.1.
- Acetoacetyl-ACP + 20 H+ + 6 Malonyl-[acyl-carrier protein] + 14 NADPH → 6 Acyl carrier protein + 6 CO2 + 7 H2O + 14 NADP+ + Palmitoyl-ACP (n-C16:0ACP) in the cytosol. Fatty acid biosynthesis (n-C16:0), encoded by (WP_062147982.1 and WP_062147985.1 and WP_062152264.1 and WP_062154188.1) or (WP_062147982.1 and WP_062152264.1 and WP_062154188.1 and WP_062154261.1) or (WP_062147985.1 and WP_062152264.1 and WP_062154188.1 and WP_062154192.1) or (WP_062152264.1 and WP_062154188.1 and WP_062154192.1 and WP_062154261.1).
- Acetoacetyl-ACP + 19 H+ + 6 Malonyl-[acyl-carrier protein] + 13 NADPH → 6 Acyl carrier protein + 6 CO2 + 7 H2O + Cis-hexadec-9-enoyl-[acyl-carrier protein] (n-C16:1) + 13 NADP+ in the cytosol. Fatty acid biosynthesis (n-C16:1), encoded by WP_062147982.1 and WP_062147985.1 and WP_062152264.1 and WP_062154188.1 and WP_062154261.1.
- Acetoacetyl-ACP + 22 H+ + 7 Malonyl-[acyl-carrier protein] + 15 NADPH → 7 Acyl carrier protein + 7 CO2 + 8 H2O + 15 NADP+ + Cis-octadec-11-enoyl-[acyl-carrier protein] (n-C18:1) in the cytosol. Fatty acid biosynthesis (n-C18:1), encoded by WP_062147982.1 and WP_062147985.1 and WP_062152264.1 and WP_062154188.1 and WP_062154192.1 and WP_062154261.1.
- Dodecanoyl-ACP (n-C12:0ACP) + 2 H+ + Malonyl-[acyl-carrier protein] + NADPH → (R)-3-Hydroxytetradecanoyl-[acyl-carrier protein] + Acyl carrier protein + CO2 + NADP+ in the cytosol. 3-hydroxy-myristoyl-ACP synthesis, encoded by (WP_062147982.1 and WP_062154188.1) or (WP_062154188.1 and WP_062154192.1).
- Acetyl-CoA + H+ + Malonyl-[acyl-carrier protein] → Acetoacetyl-ACP + CO2 + CoA in the cytosol. Beta-ketoacyl-ACP synthase (2) (EC 2.3.1.180), encoded by WP_062154184.1.
- H+ + Malonyl-[acyl-carrier protein] → Acetyl-ACP + CO2 in the cytosol. Malonyl-ACP decarboxylase (EC 4.1.1.87), encoded by WP_062147982.1 or WP_062154184.1.
- (S)-3-Hydroxyhexanoyl-CoA + NAD+ → 3-Oxohexanoyl-CoA + H+ + NADH in the cytosol. 3-hydroxyacyl-CoA dehydrogenase (3-oxohexanoyl-CoA) (EC 1.1.1.35), encoded by WP_062148050.1 or WP_062151690.1.
- (S)-3-Hydroxyoctanoyl-CoA + NAD+ → 3-Oxooctanoyl-CoA + H+ + NADH in the cytosol. 3-hydroxyacyl-CoA dehydrogenase (3-oxooctanoyl-CoA) (EC 1.1.1.35), encoded by WP_062148050.1 or WP_062151690.1.
- (S)-3-Hydroxydecanoyl-CoA + NAD+ → 3-Oxodecanoyl-CoA + H+ + NADH in the cytosol. 3-hydroxyacyl-CoA dehydrogenase (3-oxodecanoyl-CoA) (EC 1.1.1.35), encoded by WP_062148050.1 or WP_062151690.1.
- (S)-3-Hydroxydodecanoyl-CoA + NAD+ → 3-Oxododecanoyl-CoA + H+ + NADH in the cytosol. 3-hydroxyacyl-CoA dehydrogenase (3-oxododecanoyl-CoA) (EC 1.1.1.35), encoded by WP_062148050.1 or WP_062151690.1.
- 3-Oxododecanoyl-CoA + CoA → Acetyl-CoA + Decanoyl-CoA (n-C10:0CoA) in the cytosol. Acetyl-CoA C-acyltransferase (decanoyl-CoA) (r) (EC 2.3.1.9), encoded by WP_062153735.1.
- (S)-3-Hydroxytetradecanoyl-CoA + NAD+ → 3-Oxotetradecanoyl-CoA + H+ + NADH in the cytosol. 3-hydroxyacyl-CoA dehydrogenase (3-oxotetradecanoyl-CoA) (EC 1.1.1.35), encoded by WP_062148050.1 or WP_062151690.1.
- (S)-3-Hydroxyhexadecanoyl-CoA + NAD+ → 3-Oxohexadecanoyl-CoA + H+ + NADH in the cytosol. 3-hydroxyacyl-CoA dehydrogenase (3-oxohexadecanoyl-CoA) (EC 1.1.1.35), encoded by WP_062148050.1 or WP_062151690.1.
- (S)-3-Hydroxyoctadecanoyl-CoA + NAD+ → 3-Oxooctadecanoyl-CoA + H+ + NADH in the cytosol. 3-hydroxyacyl-CoA dehydrogenase (3-oxooctadecanoyl-CoA) (EC 1.1.1.35), encoded by WP_062148050.1.